Biosynthesis of antibiotics in Lachancea thermotolerans (part 1 of 3)
Subsystem of ecModel (Yeast-Species-GEMs, ec_Lachancea_thermotolerans_GEM), a genome-scale metabolic model of Lachancea thermotolerans. It holds 430 reactions and 187 genes.

1. 2-deoxy-D-arabino-heptulosonate 7-phosphate synthetase, EC 2.5.1.54
   D-erythrose 4-phosphate + H2O + phosphoenolpyruvate => 7-phospho-2-dehydro-3-deoxy-D-arabino-heptonic acid + phosphate  (mitochondrion)
   Genes: C5DE97_LACTC

2. 3',5'-bisphosphate nucleotidase, EC 3.1.3.7
   adenosine 3',5'-bismonophosphate + H2O => AMP + phosphate  (cytoplasm)
   Genes: C5DEF8_LACTC

3. acetyl-CoA C-acyltransferase (palmitoyl-CoA), EC 2.3.1.16
   3-oxooctadecanoyl-CoA + CoA => acetyl-CoA + palmitoyl-CoA  (peroxisome)
   Genes: C5DH19_LACTC

4. citrate synthase, peroxisomal, EC 2.3.3.16
   acetyl-CoA + H2O + oxaloacetate => citrate + CoA + H+  (peroxisome)
   Genes: C5E3E0_LACTC

5. acetyl-CoA C-acyltransferase (tetracosanoyl-CoA), EC 2.3.1.16
   3-oxohexacosanoyl-CoA + CoA => acetyl-CoA + tetracosanoyl-CoA  (peroxisome)
   Genes: C5DH19_LACTC

6. acetyl-CoA C-acyltransferase (myristoyl-CoA), EC 2.3.1.16
   3-oxopalmitoyl-CoA + CoA => acetyl-CoA + myristoyl-CoA  (peroxisome)
   Genes: C5DH19_LACTC

7. acetyl-CoA C-acyltransferase (lauroyl-CoA), EC 2.3.1.16
   3-oxotetradecanoyl-CoA + CoA => acetyl-CoA + lauroyl-CoA  (peroxisome)
   Genes: C5DH19_LACTC

8. acetyl-CoA C-acyltransferase (octanoyl-CoA), EC 2.3.1.16
   3-oxodecanoyl-CoA + CoA => acetyl-CoA + octanoyl-CoA  (peroxisome)
   Genes: C5DH19_LACTC

9. acetyl-CoA C-acyltransferase (decanoyl-CoA), EC 2.3.1.16
   3-oxolauroyl-CoA + CoA => acetyl-CoA + decanoyl-CoA  (peroxisome)
   Genes: C5DH19_LACTC

10. adenosine monophosphate deaminase, EC 3.5.4.6
   AMP + H+ + H2O => ammonium + IMP  (cytoplasm)
   Genes: C5DM05_LACTC

11. inosine monophosphate cyclohydrolase (reversible), EC 2.1.2.3, 3.5.4.10
   H2O + IMP => phosphoribosyl-formamido-carboxamide  (cytoplasm)
   Genes: C5DI18_LACTC

12. inosine monophosphate cyclohydrolase, EC 2.1.2.3, 3.5.4.10
   phosphoribosyl-formamido-carboxamide => H2O + IMP  (cytoplasm)
   Genes: C5DI18_LACTC

13. phosphoribosylaminoimidazolecarboxamide formyltransferase (reversible), EC 2.1.2.3, 3.5.4.10
   phosphoribosyl-formamido-carboxamide + THF => 10-formyl-THF + AICAR  (cytoplasm)
   Genes: C5DI18_LACTC

14. glycinamide ribotide transformylase, EC 2.1.2.2
   10-formyl-THF + 5-phospho-ribosyl-glycineamide => 5'-phosphoribosyl-N-formylglycineamide + H+ + THF  (cytoplasm)
   Genes: C5DLT0_LACTC

15. 5'-phosphoribosylformyl glycinamidine synthetase, EC 6.3.5.3
   5'-phosphoribosyl-N-formylglycineamide + ATP + H2O + L-glutamine => 5'-phosphoribosyl-N-formylglycineamidine + ADP + H+ + L-glutamate + phosphate  (cytoplasm)
   Genes: C5DF96_LACTC

16. phopshoribosylaminoimidazole synthetase, EC 6.3.3.1, 6.3.4.13
   5'-phosphoribosyl-N-formylglycineamidine + ATP => 5'-phosphoribosyl-5-aminoimidazole + ADP + 2 H+ + phosphate  (cytoplasm)
   Genes: C5DLI3_LACTC

17. 2-aminoadipate transaminase, EC 2.6.1.39, 2.6.1.57, 2.6.1.7
   2-oxoadipic acid + L-glutamate => 2-oxoglutarate + L-2-aminoadipate  (cytoplasm)
   Genes: C5DNT2_LACTC or C5DNT2_LACTC or C5DLN0_LACTC or C5E361_LACTC

18. glutamate synthase (NADH2), EC 1.4.1.14
   2-oxoglutarate + H+ + L-glutamine + NADH => 2 L-glutamate + NAD  (cytoplasm)
   Genes: C5DCP3_LACTC

19. glutamate 5-kinase, EC 2.7.2.11
   ATP + L-glutamate => ADP + L-gamma-glutamyl phosphate  (cytoplasm)
   Genes: C5DM50_LACTC

20. glutamate-5-semialdehyde dehydrogenase, EC 1.2.1.41
   H+ + L-gamma-glutamyl phosphate + NADPH => L-glutamic 5-semialdehyde + NADP(+) + phosphate  (cytoplasm)
   Genes: C5DG37_LACTC

21. aldehyde dehydrogenase (acetaldehyde, NADP), EC 1.2.1.4
   acetaldehyde + H2O + NADP(+) => acetate + 2 H+ + NADPH  (cytoplasm)
   Genes: C5DFX3_LACTC or C5DIF9_LACTC or C5DBR6_LACTC

22. acetyl-CoA synthetase (No1)
   acetate + ATP + CoA + 4.1708e-06 prot_C5DMS2 => acetyl-CoA + AMP + diphosphate  (cytoplasm)
   Genes: C5DMS2_LACTC

23. acetyl-CoA C-acetyltransferase, EC 2.3.1.9
   2 acetyl-CoA => acetoacetyl-CoA + CoA  (cytoplasm)
   Genes: C5DIB4_LACTC

24. acetyl-CoA C-acetyltransferase (reversible), EC 2.3.1.9
   acetoacetyl-CoA + CoA => 2 acetyl-CoA  (cytoplasm)
   Genes: C5DIB4_LACTC

25. homoserine O-trans-acetylase, EC 2.3.1.31
   acetyl-CoA + L-homoserine => CoA + O-acetyl-L-homoserine  (cytoplasm)
   Genes: C5DK61_LACTC

26. cystathionine gamma-synthase, EC 2.5.1.48
   L-cysteine + O-acetyl-L-homoserine => acetate + H+ + L-cystathionine  (cytoplasm)
   Genes: C5DFU1_LACTC or C5DLF9_LACTC

27. cystathionine g-lyase, EC 4.4.1.1
   H2O + L-cystathionine => 2-oxobutanoate + ammonium + L-cysteine  (cytoplasm)
   Genes: C5DG64_LACTC

28. O-succinylhomoserine lyase (L-cysteine), EC 4.4.1.1
   L-cysteine + O-succinyl-L-homoserine => H+ + L-cystathionine + succinate  (cytoplasm)
   Genes: C5DFU1_LACTC or C5DLF9_LACTC or C5DG64_LACTC

29. O-succinylhomoserine lyase (L-cysteine) (reversible), EC 4.4.1.1
   H+ + L-cystathionine + succinate => L-cysteine + O-succinyl-L-homoserine  (cytoplasm)
   Genes: C5DFU1_LACTC or C5DLF9_LACTC or C5DG64_LACTC

30. O-acetylhomoserine (thiol)-lyase, EC 2.5.1.47, 2.5.1.49
   methanethiol + O-acetyl-L-homoserine => acetate + H+ + L-methionine  (cytoplasm)
   Genes: C5DGA4_LACTC

31. O-acetylhomoserine (thiol)-lyase, EC 2.5.1.47, 2.5.1.49
   hydrogen sulfide + O-acetyl-L-homoserine => acetate + H+ + L-homocysteine  (cytoplasm)
   Genes: C5DGA4_LACTC

32. cystathionine beta-synthase (No1)
   L-homocysteine + L-serine + 1.292e-05 prot_C5DGC1 => H2O + L-cystathionine  (cytoplasm)
   Genes: C5DGC1_LACTC

33. hydroxymethylglutaryl CoA synthase (No1)
   acetoacetyl-CoA + acetyl-CoA + H2O + 0.0041646 prot_C5DIY6 => 3-hydroxy-3-methylglutaryl-CoA + CoA + H+  (cytoplasm)
   Genes: C5DIY6_LACTC

34. hydroxymethylglutaryl CoA reductase (No1)
   3-hydroxy-3-methylglutaryl-CoA + 2 H+ + 2 NADPH + 0.012077 prot_C5DFP3 => (R)-mevalonate + CoA + 2 NADP(+)  (cytoplasm)
   Genes: C5DFP3_LACTC

35. mevalonate kinase (atp) (No1)
   (R)-mevalonate + ATP + 1.2684e-05 prot_C5DF50 => (R)-5-phosphomevalonic acid + ADP + H+  (cytoplasm)
   Genes: C5DF50_LACTC

36. phosphomevalonate kinase (No1)
   (R)-5-phosphomevalonic acid + ATP + 2.7233e-05 prot_C5DF69 => (R)-5-diphosphomevalonic acid + ADP  (cytoplasm)
   Genes: C5DF69_LACTC

37. mevalonate pyrophoshate decarboxylase (No1)
   (R)-5-diphosphomevalonic acid + ATP + 5.6689e-05 prot_C5DC24 => ADP + CO2 + isopentenyl diphosphate + phosphate  (cytoplasm)
   Genes: C5DC24_LACTC

38. dimethylallyltranstransferase, EC 2.5.1.1, 2.5.1.10
   isopentenyl diphosphate + prenyl diphosphate(3-) => diphosphate + geranyl diphosphate  (cytoplasm)
   Genes: C5DKH3_LACTC

39. geranyltranstransferase, EC 2.5.1.1, 2.5.1.10
   geranyl diphosphate + isopentenyl diphosphate => farnesyl diphosphate + diphosphate  (cytoplasm)
   Genes: C5DKH3_LACTC

40. farnesyltranstransferase, EC 2.5.1.-, 2.5.1.1, 2.5.1.10, 2.5.1.29
   farnesyl diphosphate + isopentenyl diphosphate => geranylgeranyl diphosphate + diphosphate  (cytoplasm)
   Genes: C5DIG9_LACTC

41. squalene synthase, EC 2.5.1.21
   2 farnesyl diphosphate + H+ + NADPH => 2 diphosphate + NADP(+) + squalene  (cytoplasm)
   Genes: C5DKR6_LACTC

42. aldehyde dehydrogenase (indole-3-acetaldehyde, NADP), EC 1.2.1.4
   H2O + indol-3-ylacetaldehyde + NADP(+) => 2 H+ + indole-3-acetate + NADPH  (cytoplasm)
   Genes: C5DFX3_LACTC or C5DIF9_LACTC or C5DBR6_LACTC

43. C-3 sterol dehydrogenase, EC 1.1.1.170
   NADP(+) + zymosterol intermediate 1c => CO2 + H+ + NADPH + zymosterol intermediate 2  (cytoplasm)
   Genes: C5DHZ1_LACTC

44. C-3 sterol keto reductase (zymosterol), EC 1.1.1.270
   H+ + NADPH + zymosterol intermediate 2 => NADP(+) + zymosterol  (cytoplasm)
   Genes: C5DN00_LACTC

45. prephenate dehydrogenase (NADP), EC 1.3.1.13
   NADP(+) + prephenate => 3-(4-hydroxyphenyl)pyruvate + CO2 + NADPH  (cytoplasm)
   Genes: C5DIN0_LACTC

46. tyrosine transaminase, EC 2.6.1.39, 2.6.1.57
   3-(4-hydroxyphenyl)pyruvate + L-glutamate => 2-oxoglutarate + L-tyrosine  (cytoplasm)
   Genes: C5DLN0_LACTC

47. phenylalanine transaminase, EC 2.6.1.39, 2.6.1.57
   2-oxoglutarate + L-phenylalanine => keto-phenylpyruvate + L-glutamate  (cytoplasm)
   Genes: C5DLN0_LACTC

48. tryptophan transaminase, EC 2.6.1.57, 2.6.1.7
   keto-phenylpyruvate + L-tryptophan => indole-3-pyruvate + L-phenylalanine  (cytoplasm)
   Genes: C5DCW2_LACTC

49. indole-3-pyruvate decarboxylase, EC 4.1.1.-, 4.1.1.1, 4.1.1.43, 4.1.1.74
   H+ + indole-3-pyruvate => CO2 + indol-3-ylacetaldehyde  (cytoplasm)
   Genes: C5DGU0_LACTC or C5DI49_LACTC or C5DC94_LACTC

50. aldehyde dehydrogenase (tryptophol, NAD) (arm)
   H+ + indol-3-ylacetaldehyde + NADH => pmet_r_0186  (cytoplasm)
   Genes: C5DB81_LACTC or C5DNB7_LACTC or C5DB81_LACTC or C5DGI5_LACTC or C5DNB7_LACTC or C5E209_LACTC

51. aldehyde dehydrogenase (tryptophol, NAD) (No1)
   8.0515e-06 prot_C5DB81 + pmet_r_0186 => NAD + tryptophol  (cytoplasm)
   Genes: C5DB81_LACTC

52. aldehyde dehydrogenase (tryptophol, NAD) (No2)
   8.0515e-06 prot_C5DNB7 + pmet_r_0186 => NAD + tryptophol  (cytoplasm)
   Genes: C5DNB7_LACTC

53. aldehyde dehydrogenase (tryptophol, NAD) (No3)
   8.0515e-06 prot_C5DGI5 + pmet_r_0186 => NAD + tryptophol  (cytoplasm)
   Genes: C5DB81_LACTC

54. aldehyde dehydrogenase (tryptophol, NAD) (No4)
   8.0515e-06 prot_C5E209 + pmet_r_0186 => NAD + tryptophol  (cytoplasm)
   Genes: C5DGI5_LACTC

55. phenylalanine transaminase, EC 2.6.1.57, 2.6.1.7
   L-phenylalanine + pyruvate => keto-phenylpyruvate + L-alanine  (cytoplasm)
   Genes: C5DCW2_LACTC

56. phenylalanine transaminase (reversible), EC 2.6.1.39, 2.6.1.57
   keto-phenylpyruvate + L-glutamate => 2-oxoglutarate + L-phenylalanine  (cytoplasm)
   Genes: C5DLN0_LACTC

57. tryptophan transaminase, EC 2.6.1.39, 2.6.1.57
   2-oxoglutarate + L-tryptophan => indole-3-pyruvate + L-glutamate  (cytoplasm)
   Genes: C5DLN0_LACTC

58. histidinol-phosphate transaminase, EC 2.6.1.9
   3-(imidazol-4-yl)-2-oxopropyl dihydrogen phosphate + L-glutamate => 2-oxoglutarate + L-histidinol phosphate  (cytoplasm)
   Genes: C5DMK2_LACTC

59. 2-aminoadipate transaminase (reversible), EC 2.6.1.39, 2.6.1.57, 2.6.1.7
   2-oxoglutarate + L-2-aminoadipate => 2-oxoadipic acid + L-glutamate  (cytoplasm)
   Genes: C5DNT2_LACTC or C5DNT2_LACTC or C5DLN0_LACTC or C5E361_LACTC

60. saccharopine dehydrogenase (NADP, L-glutamate forming), EC 1.5.1.10
   H+ + L-allysine + L-glutamate + NADPH => H2O + L-saccharopine + NADP(+)  (cytoplasm)
   Genes: C5DC40_LACTC

61. saccharopine dehydrogenase (NAD, L-lysine forming) (No1)
   H2O + L-saccharopine + NAD + 1.4775e-05 prot_C5DDF5 => 2-oxoglutarate + H+ + L-lysine + NADH  (cytoplasm)
   Genes: C5DDF5_LACTC

62. tyrosine transaminase (reversible), EC 2.6.1.39, 2.6.1.57
   2-oxoglutarate + L-tyrosine => 3-(4-hydroxyphenyl)pyruvate + L-glutamate  (cytoplasm)
   Genes: C5DLN0_LACTC

63. tyrosine transaminase, EC 2.6.1.57, 2.6.1.7
   3-(4-hydroxyphenyl)pyruvate + L-alanine => L-tyrosine + pyruvate  (cytoplasm)
   Genes: C5DCW2_LACTC

64. tyrosine transaminase (reversible), EC 2.6.1.57, 2.6.1.7
   L-tyrosine + pyruvate => 3-(4-hydroxyphenyl)pyruvate + L-alanine  (cytoplasm)
   Genes: C5DCW2_LACTC

65. alanine glyoxylate aminotransferase, EC 2.6.1.44
   glyoxylate + L-alanine => L-glycine + pyruvate  (cytoplasm)
   Genes: C5DNN3_LACTC

66. phosphoribosylglycinamidine synthetase, EC 6.3.3.1, 6.3.4.13
   5-phosphoribosylamine + ATP + L-glycine => 5-phospho-ribosyl-glycineamide + ADP + H+ + phosphate  (cytoplasm)
   Genes: C5DLI3_LACTC

67. glycine hydroxymethyltransferase (reversible) (arm)
   5,10-methylenetetrahydrofolate + H2O + L-glycine => pmet_r_0502_REV  (cytoplasm)
   Genes: C5DNN2_LACTC or C5E343_LACTC

68. glycine hydroxymethyltransferase (reversible) (No1)
   1.7581e-05 prot_C5DNN2 + pmet_r_0502_REV => L-serine + THF  (cytoplasm)
   Genes: C5DNN2_LACTC

69. L-serine deaminase, EC 4.3.1.17, 4.3.1.19
   L-serine => ammonium + pyruvate  (cytoplasm)
   Genes: C5DJY9_LACTC

70. pyruvate decarboxylase, EC 4.1.1.-, 4.1.1.1, 4.1.1.43, 4.1.1.74
   H+ + pyruvate => acetaldehyde + CO2  (cytoplasm)
   Genes: C5DGU0_LACTC or C5DI49_LACTC or C5DC94_LACTC

71. acetaldehyde condensation, EC 4.1.1.-, 4.1.1.1, 4.1.1.43, 4.1.1.74
   2 acetaldehyde => (R)-acetoin  (cytoplasm)
   Genes: C5DGU0_LACTC or C5DI49_LACTC or C5DC94_LACTC

72. pyruvate decarboxylase (acetoin-forming), EC 4.1.1.-, 4.1.1.1, 4.1.1.43, 4.1.1.74
   acetaldehyde + H+ + pyruvate => (R)-acetoin + CO2  (cytoplasm)
   Genes: C5DGU0_LACTC or C5DI49_LACTC or C5DC94_LACTC

73. alcohol dehydrogenase, (acetaldehyde to ethanol), EC 1.1.1.1
   acetaldehyde + H+ + NADH => ethanol + NAD  (cytoplasm)
   Genes: C5DB81_LACTC or C5DNB7_LACTC or C5DB81_LACTC or C5DGI5_LACTC or C5DNB7_LACTC

74. alcohol dehydrogenase (ethanol to acetaldehyde), EC 1.1.1.1
   ethanol + NAD => acetaldehyde + H+ + NADH  (cytoplasm)
   Genes: C5DB81_LACTC or C5DNB7_LACTC or C5DB81_LACTC or C5DGI5_LACTC or C5DNB7_LACTC

75. glycine hydroxymethyltransferase (arm)
   L-serine + THF => pmet_r_0502  (cytoplasm)
   Genes: C5DNN2_LACTC or C5E343_LACTC

76. glycine hydroxymethyltransferase (No1)
   pmet_r_0502 + 1.8519e-05 prot_C5DNN2 => 5,10-methylenetetrahydrofolate + H2O + L-glycine  (cytoplasm)
   Genes: C5DNN2_LACTC

77. glycine hydroxymethyltransferase (No2)
   pmet_r_0502 + 1.8519e-05 prot_C5E343 => 5,10-methylenetetrahydrofolate + H2O + L-glycine  (cytoplasm)
   Genes: C5E343_LACTC

78. tryptophan synthase (indoleglycerol phosphate) (No1)
   1-C-(indol-3-yl)glycerol 3-phosphate + L-serine + 0.012456 prot_C5DHV1 => glyceraldehyde 3-phosphate + H2O + L-tryptophan  (cytoplasm)
   Genes: C5DHV1_LACTC

79. glyceraldehyde-3-phosphate dehydrogenase (No1)
   glyceraldehyde 3-phosphate + NAD + phosphate + 9.5785e-06 prot_C5DNB9 => 1,3-bisphospho-D-glycerate + H+ + NADH  (cytoplasm)
   Genes: C5DNB9_LACTC

80. diphosphoglyceromutase (No1)
   1,3-bisphospho-D-glycerate + 5.2411e-07 prot_C5DMB1 => 2,3-bisphospho-D-glyceric acid + H+  (cytoplasm)
   Genes: C5DMB1_LACTC

81. diphosphoglyceromutase (reversible) (No1)
   2,3-bisphospho-D-glyceric acid + H+ + 5.2411e-07 prot_C5DMB1 => 1,3-bisphospho-D-glycerate  (cytoplasm)
   Genes: C5DMB1_LACTC

82. phosphoglycerate kinase (No1)
   1,3-bisphospho-D-glycerate + ADP + 2.8842e-07 prot_C5E3H6 => 3-phosphonato-D-glycerate(3-) + ATP  (cytoplasm)
   Genes: C5E3H6_LACTC

83. phosphoglycerate dehydrogenase (No1)
   3-phosphonato-D-glycerate(3-) + NAD + 2.3304e-08 prot_C5DBS7 => 3-phospho-hydroxypyruvate + H+ + NADH  (cytoplasm)
   Genes: C5DBS7_LACTC

84. phosphoserine transaminase (No1)
   3-phospho-hydroxypyruvate + L-glutamate + 1.225e-05 prot_C5DN86 => 2-oxoglutarate + 3-phospho-serine  (cytoplasm)
   Genes: C5DN86_LACTC

85. aspartate transaminase (arm)
   2-oxoglutarate + L-aspartate => pmet_r_0216  (cytoplasm)
   Genes: C5DGC6_LACTC or C5DGI0_LACTC

86. aspartate transaminase (No1)
   pmet_r_0216 + 8.6266e-07 prot_C5DGC6 => L-glutamate + oxaloacetate  (cytoplasm)
   Genes: C5DGC6_LACTC

87. aspartate transaminase (reversible) (arm)
   L-glutamate + oxaloacetate => pmet_r_0216_REV  (cytoplasm)
   Genes: C5DGC6_LACTC or C5DGI0_LACTC

88. aspartate transaminase (reversible) (No1)
   4.8393e-07 prot_C5DGC6 + pmet_r_0216_REV => 2-oxoglutarate + L-aspartate  (cytoplasm)
   Genes: C5DGC6_LACTC

89. isoleucine transaminase (No1)
   2-oxoglutarate + L-isoleucine + 2.584e-07 prot_C5DFQ6 => (S)-3-methyl-2-oxopentanoate + L-glutamate  (cytoplasm)
   Genes: C5DFQ6_LACTC

90. 3-methyl-2-oxopentanoate decarboxylase, EC 4.1.1.-, 4.1.1.1, 4.1.1.43, 4.1.1.74
   (S)-3-methyl-2-oxopentanoate + H+ => 2-methylbutanal + CO2  (cytoplasm)
   Genes: C5DGU0_LACTC or C5DI49_LACTC or C5DC94_LACTC

91. aldehyde dehydrogenase (2-methylbutanol, NADP), EC 1.1.1.-, 1.1.1.2
   2-methylbutanal + H+ + NADPH => 2-methylbutanol + NADP(+)  (cytoplasm)
   Genes: C5DIV7_LACTC or C5DB86_LACTC or C5DB86_LACTC or C5DHX8_LACTC or C5DJF8_LACTC or C5DBL0_LACTC

92. glucose 6-phosphate dehydrogenase (No1)
   D-glucose 6-phosphate + NADP(+) + 4.8648e-07 prot_C5E1X3 => 6-O-phosphono-D-glucono-1,5-lactone + H+ + NADPH  (cytoplasm)
   Genes: C5E1X3_LACTC

93. 6-phosphogluconolactonase, EC 3.1.1.31
   6-O-phosphono-D-glucono-1,5-lactone + H2O => 6-phospho-D-gluconate + H+  (cytoplasm)
   Genes: C5E1Z3_LACTC

94. phosphogluconate dehydrogenase (No1)
   6-phospho-D-gluconate + NADP(+) + 3.8052e-06 prot_C5DD65 => CO2 + D-ribulose 5-phosphate + NADPH  (cytoplasm)
   Genes: C5DD65_LACTC

95. ribose-5-phosphate isomerase, EC 5.3.1.6
   D-ribulose 5-phosphate => ribose-5-phosphate  (cytoplasm)
   Genes: C5DMD9_LACTC

96. phosphoribosylpyrophosphate synthetase, EC 2.7.6.1
   ATP + ribose-5-phosphate => AMP + H+ + PRPP  (cytoplasm)
   Genes: (C5DFH0_LACTC and C5DE68_LACTC) or (C5DFH0_LACTC and C5DGQ3_LACTC) or (C5DE68_LACTC and C5DKQ1_LACTC)

97. anthranilate phosphoribosyltransferase, EC 2.4.2.18
   anthranilate + PRPP => diphosphate + N-(5-phospho-beta-D-ribosyl)anthranilate  (cytoplasm)
   Genes: C5DJH7_LACTC

98. phosphoribosylanthranilate isomerase, EC 5.3.1.24
   N-(5-phospho-beta-D-ribosyl)anthranilate => 1-(2-carboxyphenylamino)-1-deoxy-D-ribulose 5-phosphate  (cytoplasm)
   Genes: C5DNE4_LACTC

99. indole-3-glycerol-phosphate synthase, EC 4.1.1.48, 4.1.3.27
   1-(2-carboxyphenylamino)-1-deoxy-D-ribulose 5-phosphate + H+ => 1-C-(indol-3-yl)glycerol 3-phosphate + CO2 + H2O  (cytoplasm)
   Genes: C5DC85_LACTC

100. phosphoribosylpyrophosphate amidotransferase (No1)
   H2O + L-glutamine + PRPP + 0.0023148 prot_C5DD99 => 5-phosphoribosylamine + diphosphate + L-glutamate  (cytoplasm)
   Genes: C5DD99_LACTC

101. isoleucine transaminase (reversible) (No1)
   (S)-3-methyl-2-oxopentanoate + L-glutamate + 2.584e-07 prot_C5DFQ6 => 2-oxoglutarate + L-isoleucine  (cytoplasm)
   Genes: C5DFQ6_LACTC

102. L-erythro-4-hydroxyglutamate:2-oxoglutarate aminotransferase (No1)
   2-oxoglutarate + erythro-4-hydroxy-L-glutamic acid + 8.6266e-07 prot_C5DGC6 => 4-hydroxy-2-oxoglutarate + L-glutamate  (cytoplasm)
   Genes: C5DGC6_LACTC

103. leucine transaminase (reversible) (No1)
   4-methyl-2-oxopentanoate + L-glutamate + 2.584e-07 prot_C5DFQ6 => 2-oxoglutarate + L-leucine  (cytoplasm)
   Genes: C5DFQ6_LACTC

104. leucine transaminase (No1)
   2-oxoglutarate + L-leucine + 3.0933e-07 prot_C5DFQ6 => 4-methyl-2-oxopentanoate + L-glutamate  (cytoplasm)
   Genes: C5DFQ6_LACTC

105. 4-methyl-2-oxopentanoate decarboxylase, EC 4.1.1.-
   4-methyl-2-oxopentanoate + H+ => 3-methylbutanal + CO2  (cytoplasm)
   Genes: C5DGU0_LACTC or C5DI49_LACTC or C5DC94_LACTC

106. aldehyde dehydrogenase (isoamyl alcohol, NADP), EC 1.1.1.2
   3-methylbutanal + H+ + NADPH => isoamylol + NADP(+)  (cytoplasm)
   Genes: C5DHX8_LACTC

107. isocitrate dehydrogenase (NADP) (arm)
   isocitrate + NADP(+) => pmet_r_0659  (cytoplasm)
   Genes: C5E3B7_LACTC or C5DFE6_LACTC

108. isocitrate dehydrogenase (NADP) (No1)
   pmet_r_0659 + 4.7646e-06 prot_C5E3B7 => 2-oxoglutarate + CO2 + NADPH  (cytoplasm)
   Genes: C5E3B7_LACTC

109. ornithine transaminase (No1)
   2-oxoglutarate + ornithine + 6.4599e-05 prot_C5DFL2 => L-glutamate + L-glutamic 5-semialdehyde  (cytoplasm)
   Genes: C5DFL2_LACTC

110. valine transaminase (reversible) (No1)
   3-methyl-2-oxobutanoate + L-glutamate + 2.584e-07 prot_C5DFQ6 => 2-oxoglutarate + L-valine  (cytoplasm)
   Genes: C5DFQ6_LACTC

111. valine transaminase (No1)
   2-oxoglutarate + L-valine + 2.2474e-07 prot_C5DFQ6 => 3-methyl-2-oxobutanoate + L-glutamate  (cytoplasm)
   Genes: C5DFQ6_LACTC

112. 3-methyl-2-oxobutanoate decarboxylase, EC 4.1.1.-, 4.1.1.1, 4.1.1.43, 4.1.1.74
   3-methyl-2-oxobutanoate + H+ => CO2 + isobutyraldehyde  (cytoplasm)
   Genes: C5DGU0_LACTC or C5DI49_LACTC or C5DC94_LACTC

113. aldehyde dehydrogenase (isobutyl alcohol, NADP), EC 1.1.1.2
   H+ + isobutyraldehyde + NADPH => isobutanol + NADP(+)  (cytoplasm)
   Genes: C5DHX8_LACTC

114. aldehyde dehydrogenase (isobutyl alcohol, NAD) (arm)
   H+ + isobutyraldehyde + NADH => pmet_r_0182  (cytoplasm)
   Genes: C5DB81_LACTC or C5DNB7_LACTC or C5DB81_LACTC or C5DGI5_LACTC or C5DNB7_LACTC or C5E209_LACTC

115. aldehyde dehydrogenase (isobutyl alcohol, NAD) (No1)
   8.0515e-06 prot_C5DB81 + pmet_r_0182 => isobutanol + NAD  (cytoplasm)
   Genes: C5DB81_LACTC

116. aldehyde dehydrogenase (isobutyl alcohol, NAD) (No2)
   8.0515e-06 prot_C5DNB7 + pmet_r_0182 => isobutanol + NAD  (cytoplasm)
   Genes: C5DNB7_LACTC

117. aldehyde dehydrogenase (isobutyl alcohol, NAD) (No3)
   8.0515e-06 prot_C5DGI5 + pmet_r_0182 => isobutanol + NAD  (cytoplasm)
   Genes: C5DB81_LACTC

118. aldehyde dehydrogenase (isobutyl alcohol, NAD) (No4)
   8.0515e-06 prot_C5E209 + pmet_r_0182 => isobutanol + NAD  (cytoplasm)
   Genes: C5DGI5_LACTC

119. isocitrate dehydrogenase (NADP) (No2)
   pmet_r_0659 + 4.7646e-06 prot_C5DFE6 => 2-oxoglutarate + CO2 + NADPH  (cytoplasm)
   Genes: C5DFE6_LACTC

120. aldehyde dehydrogenase (isoamyl alcohol, NAD) (arm)
   3-methylbutanal + H+ + NADH => pmet_r_0179  (cytoplasm)
   Genes: C5DB81_LACTC or C5DNB7_LACTC or C5DB81_LACTC or C5DGI5_LACTC or C5DNB7_LACTC or C5E209_LACTC

121. aldehyde dehydrogenase (isoamyl alcohol, NAD) (No1)
   8.0515e-06 prot_C5DB81 + pmet_r_0179 => isoamylol + NAD  (cytoplasm)
   Genes: C5DB81_LACTC

122. aldehyde dehydrogenase (isoamyl alcohol, NAD) (No2)
   8.0515e-06 prot_C5DNB7 + pmet_r_0179 => isoamylol + NAD  (cytoplasm)
   Genes: C5DNB7_LACTC

123. aldehyde dehydrogenase (isoamyl alcohol, NAD) (No3)
   8.0515e-06 prot_C5DGI5 + pmet_r_0179 => isoamylol + NAD  (cytoplasm)
   Genes: C5DB81_LACTC

124. aldehyde dehydrogenase (isoamyl alcohol, NAD) (No4)
   8.0515e-06 prot_C5E209 + pmet_r_0179 => isoamylol + NAD  (cytoplasm)
   Genes: C5DGI5_LACTC

125. phosphopentomutase (reversible), EC 5.4.2.2, 5.4.2.7
   ribose-5-phosphate => alpha-D-ribose 1-phosphate(2-)  (cytoplasm)
   Genes: C5DGF0_LACTC or C5DDU5_LACTC

126. phosphopentomutase, EC 5.4.2.2, 5.4.2.7
   alpha-D-ribose 1-phosphate(2-) => ribose-5-phosphate  (cytoplasm)
   Genes: C5DGF0_LACTC or C5DDU5_LACTC

127. ribose-5-phosphate isomerase (reversible), EC 5.3.1.6
   ribose-5-phosphate => D-ribulose 5-phosphate  (cytoplasm)
   Genes: C5DMD9_LACTC

128. ribulose 5-phosphate 3-epimerase (No1)
   D-ribulose 5-phosphate + 2.1368e-07 prot_C5DKN4 => D-xylulose 5-phosphate  (cytoplasm)
   Genes: C5DKN4_LACTC

129. transketolase 1 (No1)
   D-xylulose 5-phosphate + ribose-5-phosphate + 2.851e-06 prot_C5DLC4 => glyceraldehyde 3-phosphate + sedoheptulose 7-phosphate  (cytoplasm)
   Genes: C5DLC4_LACTC

130. transaldolase (No1)
   glyceraldehyde 3-phosphate + sedoheptulose 7-phosphate + 1.213e-05 prot_C5DNI7 => D-erythrose 4-phosphate + D-fructose 6-phosphate  (cytoplasm)
   Genes: C5DNI7_LACTC

131. 3-deoxy-D-arabino-heptulosonate 7-phosphate synthetase, EC 2.5.1.54
   D-erythrose 4-phosphate + H2O + phosphoenolpyruvate => 7-phospho-2-dehydro-3-deoxy-D-arabino-heptonic acid + phosphate  (cytoplasm)
   Genes: C5DE97_LACTC

132. 3-dehydroquinate synthase (No1)
   7-phospho-2-dehydro-3-deoxy-D-arabino-heptonic acid + 2.2222e-06 prot_C5DN02 => 3-dehydroquinate + phosphate  (cytoplasm)
   Genes: ARO1_LACTC

133. 3-dehydroquinate dehydratase (No1)
   3-dehydroquinate + 2.2222e-06 prot_C5DN02 => 3-dehydroshikimate + H2O  (cytoplasm)
   Genes: ARO1_LACTC

134. shikimate dehydrogenase (No1)
   3-dehydroshikimate + H+ + NADPH + 2.898e-06 prot_C5DN02 => NADP(+) + shikimate  (cytoplasm)
   Genes: ARO1_LACTC

135. shikimate kinase (No1)
   ATP + shikimate + 0.00018519 prot_C5DN02 => 3-phosphoshikimic acid + ADP + H+  (cytoplasm)
   Genes: ARO1_LACTC

136. 3-phosphoshikimate 1-carboxyvinyltransferase (No1)
   3-phosphoshikimic acid + phosphoenolpyruvate + 8.2672e-06 prot_C5DN02 => 5-O-(1-carboxyvinyl)-3-phosphoshikimic acid + phosphate  (cytoplasm)
   Genes: ARO1_LACTC

137. chorismate synthase (No1)
   5-O-(1-carboxyvinyl)-3-phosphoshikimic acid + 0.00031928 prot_C5DL16 => chorismate + phosphate  (cytoplasm)
   Genes: C5DL16_LACTC

138. anthranilate synthase, EC 4.1.3.27
   chorismate + L-glutamine => anthranilate + H+ + L-glutamate + pyruvate  (cytoplasm)
   Genes: C5DE84_LACTC and C5DC85_LACTC

139. chorismate mutase (No1)
   chorismate + 7.6947e-07 prot_C5DIU4 => prephenate  (cytoplasm)
   Genes: C5DIU4_LACTC

140. transketolase 2 (No1)
   D-erythrose 4-phosphate + D-xylulose 5-phosphate + 2.851e-06 prot_C5DLC4 => D-fructose 6-phosphate + glyceraldehyde 3-phosphate  (cytoplasm)
   Genes: C5DLC4_LACTC

141. glutamine-fructose-6-phosphate transaminase, EC 2.6.1.16
   D-fructose 6-phosphate + L-glutamine => alpha-D-glucosamine 6-phosphate + L-glutamate  (cytoplasm)
   Genes: C5DGI2_LACTC

142. phosphofructokinase (arm)
   ATP + D-fructose 6-phosphate => pmet_r_0886  (cytoplasm)
   Genes: C5DCN7_LACTC or C5DBW5_LACTC

143. phosphofructokinase (No1)
   pmet_r_0886 + 7.7809e-07 prot_C5DCN7 => ADP + D-fructose 1,6-bisphosphate + H+  (cytoplasm)
   Genes: C5DCN7_LACTC

144. fructose-bisphosphatase, EC 3.1.3.11
   D-fructose 1,6-bisphosphate + H2O => D-fructose 6-phosphate + phosphate  (cytoplasm)
   Genes: C5DFB7_LACTC

145. glucose-6-phosphate isomerase (reversible) (No1)
   D-fructose 6-phosphate + 4.2735e-07 prot_C5DII0 => D-glucose 6-phosphate  (cytoplasm)
   Genes: C5DII0_LACTC

146. phosphoglucomutase, EC 5.4.2.2
   D-glucose 6-phosphate => D-glucose 1-phosphate  (cytoplasm)
   Genes: C5DGF0_LACTC

147. phosphoglucomutase (reversible), EC 5.4.2.2
   D-glucose 1-phosphate => D-glucose 6-phosphate  (cytoplasm)
   Genes: C5DGF0_LACTC

148. glucose-6-phosphate isomerase (No1)
   D-glucose 6-phosphate + 2.7778e-07 prot_C5DII0 => D-fructose 6-phosphate  (cytoplasm)
   Genes: C5DII0_LACTC

149. mannose-6-phosphate isomerase (reversible) (No1)
   D-fructose 6-phosphate + 1.9701e-06 prot_C5DJ34 => D-mannose 6-phosphate  (cytoplasm)
   Genes: C5DJ34_LACTC

150. mannose-6-phosphate isomerase (No1)
   D-mannose 6-phosphate + 1.3889e-05 prot_C5DJ34 => D-fructose 6-phosphate  (cytoplasm)
   Genes: C5DJ34_LACTC

151. transaldolase (reversible) (No1)
   D-erythrose 4-phosphate + D-fructose 6-phosphate + 1.213e-05 prot_C5DNI7 => glyceraldehyde 3-phosphate + sedoheptulose 7-phosphate  (cytoplasm)
   Genes: C5DNI7_LACTC

152. fructose-bisphosphate aldolase (reversible) (No1)
   dihydroxyacetone phosphate + glyceraldehyde 3-phosphate + 0.13889 prot_C5DGT9 => D-fructose 1,6-bisphosphate  (cytoplasm)
   Genes: C5DGT9_LACTC

153. fructose-bisphosphate aldolase (No1)
   D-fructose 1,6-bisphosphate + 4.3066e-06 prot_C5DGT9 => dihydroxyacetone phosphate + glyceraldehyde 3-phosphate  (cytoplasm)
   Genes: C5DGT9_LACTC

154. triose-phosphate isomerase (No1)
   dihydroxyacetone phosphate + 5.5556e-07 prot_C5DDZ8 => glyceraldehyde 3-phosphate  (cytoplasm)
   Genes: C5DDZ8_LACTC